Receptor: fgfr1a
Organism: Danio rerio
Protein name: Fibroblast growth factor receptor 1-A

Ligands in cell-cell communication lists:
- fgf10a: listed by CellChatDB, ConnectomeDB2025; FGF signalling; secreted signaling; inferred from the human pair; PMID 4393358, 16597617
- fgf16 (Fibroblast growth factor 16): listed by CellChatDB, ConnectomeDB2025; FGF signalling; secreted signaling; inferred from the human pair; PMID 4393358, 16597617
- fgf18a: listed by CellChatDB, ConnectomeDB2025; FGF signalling; secreted signaling; inferred from the human pair; PMID 4393358, 16597617
- fgf19: listed by CellChatDB, ConnectomeDB2025; FGF signalling; secreted signaling; inferred from the human pair; PMID 4393358, 16597617, 22442730
- fgf23: listed by CellChatDB, ConnectomeDB2025; FGF signalling; secreted signaling; inferred from the human pair; PMID 4393358, 16081635, 16597617
- fgf3 (Fibroblast growth factor 3): listed by CellChatDB, ConnectomeDB2025; FGF signalling; secreted signaling; inferred from the human pair; PMID 4393358, 7592624, 8663044
- fgf4: listed by CellChatDB, ConnectomeDB2025; FGF signalling; secreted signaling; inferred from the human pair; PMID 4393358, 11486033
- fgf5: listed by CellChatDB, ConnectomeDB2025; FGF signalling; secreted signaling; inferred from the human pair; PMID 4393358, 8386828, 8663044
- fgf6a: listed by CellChatDB, ConnectomeDB2025; FGF signalling; secreted signaling; inferred from the human pair; PMID 4393358, 8663044
- fgf7: listed by CellChatDB, ConnectomeDB2025; FGF signalling; secreted signaling; inferred from the human pair; PMID 4393358, 16597617
- fgf8a (Fibroblast growth factor 8): listed by CellChatDB, ConnectomeDB2025; FGF signalling; secreted signaling; inferred from the human pair; PMID 4393358, 16597617, 8290257
- ncam1a: listed by CellChatDB, ConnectomeDB2025; NCAM signalling; cell-cell contact; inferred from the human pair; PMID 12791257, 12121226
- anos1a: listed by ConnectomeDB2025; inferred from the human pair; PMID 19696444
- ccn2a: listed by ConnectomeDB2025; inferred from the human pair; PMID 21914781
- cdh1 (Cadherin-1): listed by ConnectomeDB2025; inferred from the human pair; PMID 26420260
- cxcl8a: listed by ConnectomeDB2025; inferred from the human pair; PMID 9558385
- fgf10b: listed by CellChatDB; FGF signalling; secreted signaling; PMID 4393358
- fgf17 (Fibroblast growth factor 17): listed by ConnectomeDB2025; inferred from the human pair; PMID 10381577, 16597617
- fgf18b: listed by CellChatDB; FGF signalling; secreted signaling; PMID 4393358
- fgf1a: listed by ConnectomeDB2025; inferred from the human pair; PMID 10336501, 11032250, 16597617, 22442730, 24509440, 8663044, 8756477
- fgf2: listed by ConnectomeDB2025; inferred from the human pair; PMID 10950949, 21914781, 24509440
- fgf20a: listed by CellChatDB; FGF signalling; secreted signaling; PMID 4393358
- fgf20b: listed by CellChatDB; FGF signalling; secreted signaling; PMID 4393358
- fgf21: listed by ConnectomeDB2025; inferred from the human pair; PMID 16597617
- fgf22: listed by ConnectomeDB2025; inferred from the human pair; PMID 16597617
- fgf6b: listed by CellChatDB; FGF signalling; secreted signaling; PMID 4393358
- fgf8b (Fibroblast growth factor 8b): listed by CellChatDB; FGF signalling; secreted signaling; PMID 4393358
- fgf9: listed by ConnectomeDB2025; inferred from the human pair; PMID 16597617, 8663044
- grem1b: listed by ConnectomeDB2025; inferred from the human pair; PMID 35624341
- l1camb: listed by ConnectomeDB2025; inferred from the human pair; PMID 18222703
- mmp2: listed by ConnectomeDB2025; inferred from the human pair; PMID 8692946
- ncam1b: listed by CellChatDB; NCAM signalling; cell-cell contact; PMID 12791257
- nectin1b (Nectin 1b): listed by ConnectomeDB2025; inferred from the human pair; PMID 22955284